# Arginine biosynthesis - Planococcus plakortidis
KEGG pathway ppla00220
Organism: Planococcus plakortidis (Prokaryotes > Bacteria > Bacilli > Planococcus)
Genes are placed on KEGG's reference pathway by orthology. The organism may not use every step.
Class: Metabolism > Amino acid metabolism

[Arginine biosynthesis, ornithine => arginine (module M00844, complete in this genome)]
1) Carbamoyl phosphate + L-Ornithine => L-Citrulline. Carbamoyl phosphate + L-Ornithine <=> Orthophosphate + L-Citrulline (R01398, EC 2.1.3.3). Catalysed by ornithine carbamoyltransferase: BBI15_11955.
2) L-Citrulline + L-Aspartate => N-(L-Arginino)succinate. ATP + L-Citrulline + L-Aspartate <=> AMP + Diphosphate + N-(L-Arginino)succinate (R01954, EC 6.3.4.5). Catalysed by argininosuccinate synthase: BBI15_03835.
3) N-(L-Arginino)succinate => L-Arginine + Fumarate. N-(L-Arginino)succinate <=> Fumarate + L-Arginine (R01086, EC 4.3.2.1). Catalysed by argininosuccinate lyase: BBI15_03840.

[Ornithine-ammonia cycle (module M00978, partly present)]
1) Ammonia => L-Glutamine. ATP + L-Glutamate + Ammonia <=> ADP + Orthophosphate + L-Glutamine (R00253, EC 6.3.1.2). Catalysed by glutamine synthetase: BBI15_05005.
2) L-Glutamine => Carbamoyl phosphate. 2 ATP + L-Glutamine + HCO3- + H2O <=> 2 ADP + Orthophosphate + L-Glutamate + Carbamoyl phosphate (R00575, EC 6.3.5.5). Catalysed by carbamoyl-phosphate synthase large subunit: BBI15_05535, BBI15_11960; carbamoyl-phosphate synthase small subunit: BBI15_05540, BBI15_11965.
3) Carbamoyl phosphate => L-Citrulline. Reaction R01398 (BBI15_11955), as in step 1 of module M00844.
4) L-Citrulline => N-(L-Arginino)succinate. Reaction R01954 (BBI15_03835), as in step 2 of module M00844.
5) N-(L-Arginino)succinate => L-Arginine. Reaction R01086 (BBI15_03840), as in step 3 of module M00844.
6) L-Arginine => CO2 + Ammonia. Reaction R13308. No gene is listed for this step.

[Further reactions]
- L-Arginine => L-Ornithine + Urea. L-Arginine + H2O <=> L-Ornithine + Urea (R00551, EC 3.5.3.1). Catalysed by arginase: BBI15_12565.
- L-Glutamate <=> Ammonia. L-Glutamate + NAD+ + H2O <=> 2-Oxoglutarate + Ammonia + NADH + H+ (R00243, EC 1.4.1.2, 1.4.1.3). Catalysed by glutamate dehydrogenase: BBI15_01690, BBI15_16110; glutamate dehydrogenase (NAD(P)+): BBI15_13540.
- L-Glutamate <=> Ammonia. L-Glutamate + NADP+ + H2O <=> 2-Oxoglutarate + Ammonia + NADPH + H+ (R00248, EC 1.4.1.3, 1.4.1.4). Catalysed by glutamate dehydrogenase (NAD(P)+): BBI15_13540; glutamate dehydrogenase (NADP+): BBI15_03565.
- L-Arginine <=> L-Citrulline. 2 L-Arginine + 3 Reduced flavodoxin + 4 Oxygen <=> 2 L-Citrulline + 2 Nitric oxide + 3 Oxidized flavodoxin + 4 H2O (R11711, EC 1.14.14.47). Catalysed by nitric-oxide synthase, bacterial: BBI15_09170.
- L-Glutamine => Ammonia. L-Glutamine + H2O <=> L-Glutamate + Ammonia (R00256, EC 3.5.1.2, 6.3.5.5). Catalysed by glutaminase: BBI15_08930; carbamoyl-phosphate synthase large subunit: BBI15_05535, BBI15_11960; carbamoyl-phosphate synthase small subunit: BBI15_05540, BBI15_11965; phosphoribosylformylglycinamidine synthase subunit PurQ / glutaminase: BBI15_00310.
- 2-Oxoglutarate => L-Glutamate. L-Aspartate + 2-Oxoglutarate <=> Oxaloacetate + L-Glutamate (R00355, EC 2.6.1.1). Catalysed by aspartate aminotransferase: BBI15_04585.

[Modules complete in this genome]
- Arginine biosynthesis, ornithine => arginine (M00844)
